Pathway: tRNA maturation pathway
Species: Mus musculus
Database: Rat Genome Database Pathway Ontology annotations
Description: Processing of the initial tRNA transcript, including splicing of intron-containing pre-tRNAs and multiple modifications to produce the mature tRNA molecule that is exported to the cytoplasm.
Identifier: PW:0001573
Parent terms: is a RNA maturation pathway; part of RNA polymerase III transcription pathway
Evidence codes: ISO sequence orthology

Genes annotated directly (19):
- Clp1 (CLP1, cleavage and polyadenylation factor I subunit): ISO PMID:25071838
- Elac1 (elaC ribonuclease Z 1): ISO PMID:21572561
- Elac2 (elaC ribonuclease Z 2): ISO PMID:21572561
- Pop1 (processing of precursor 1, ribonuclease P/MRP family, (S. cerevisiae)): ISO PMID:19931535
- Pop4 (processing of precursor 4, ribonuclease P/MRP family, (S. cerevisiae)): ISO PMID:19931535
- Pop5 (processing of precursor 5, ribonuclease P/MRP family (S. cerevisiae)): ISO PMID:19931535
- Pop7 (processing of precursor 7, ribonuclease P family, (S. cerevisiae)): ISO PMID:19931535
- Rpp14 (ribonuclease P 14 subunit): ISO PMID:19931535
- Rpp21 (ribonuclease P 21 subunit): ISO PMID:19931535
- Rpp25 (ribonuclease P/MRP 25 subunit): ISO PMID:19931535
- Rpp30 (ribonuclease P/MRP 30 subunit): ISO PMID:19931535
- Rpp38 (ribonuclease P/MRP 38 subunit): ISO PMID:19931535
- Rpp40 (ribonuclease P 40 subunit): ISO PMID:19931535
- Rtcb (RNA 2',3'-cyclic phosphate and 5'-OH ligase): ISO PMID:25071838
- Ssb (small RNA binding exonuclease protection factor La): ISO PMID:21572561
- Tsen15 (tRNA splicing endonuclease subunit 15): ISO PMID:25071838
- Tsen2 (tRNA splicing endonuclease subunit 2): ISO PMID:25071838
- Tsen34 (tRNA splicing endonuclease subunit 34): ISO PMID:25071838
- Tsen54 (tRNA splicing endonuclease subunit 54): ISO PMID:25071838
